Pathway: Lysosome - Aggregatimonas sangjinii
KEGG pathway asag04142
Organism: Aggregatimonas sangjinii (Prokaryotes > Bacteria > Bacteroidota > Aggregatimonas)
Genes are placed on KEGG's reference pathway by orthology. The organism may not use every step.
Class: Cellular Processes > Transport and catabolism

[Genes]
- FGM00_05545: formylglycine-generating enzyme family protein [K13444; EC 1.8.3.7]
- FGM00_04750: DUF1211 domain-containing protein [K24915]
- FGM00_04945: beta-glucuronidase [K01195; EC 3.2.1.31]
- FGM00_12990: beta-glucuronidase [K01195; EC 3.2.1.31]
- FGM00_04245: beta-N-acetylhexosaminidase [K12373; EC 3.2.1.52]
- FGM00_14410: N(4)-(beta-N-acetylglucosaminyl)-L-asparaginase [K01444; EC 3.5.1.26]
